Redox homeostasis > ascorbate-based redox regulation > ascorbate metabolism > L-galactose biosynthesis pathway > GDP-D-mannose pyrophosphorylase (VTC1)
Lolium perenne, MapMan bin assignment (PLAZA 5.0)

Identifier: 10.5.6.1.3
Parent bin: Redox homeostasis > ascorbate-based redox regulation > ascorbate metabolism > L-galactose biosynthesis pathway

Genes assigned to this bin (2):
- V3.Lp_chr4_0G22530
- V3.Lp_chr3_0G20072
